Ebstein-Barr virus LMP1 signaling
Organism: Pan troglodytes. WikiPathways WP262.
This pathway was inferred from Homo sapiens pathway WP262.gpml (WP262_r142372) with a 97.0% conversion rate.
Classified as: Epstein-Barr virus infection pathway; oxidative phosphorylation pathway

Latent membrane protein 1 (LMP1) of the Ebstein-Barr Virus (EBV) elicits its oncogenic effects through the activation of several downstream pathways such as Pi3K/akt, IRF4, and NFkB pathways.

Proteins on this pathway have targeted assays available via the CPTAC Assay Portal

Interactions:
- TES1 -- (TRAF1, MAP3K14)
- (TRAF1, MAP3K14) leads to P (CHUK)
- P (CHUK) leads to P (RELA, NFKB2)
- P (RELA, NFKB2) leads to (NFKB2, RELA)
- (NFKB2, RELA) leads to (RELA, NFKB1)
- (RELA, NFKB1) leads to TNF:CXCL8:IFNB1:CCL5:CCL20 complex
- (SCF-FBXO11 variant, SCF-FBXO21 variant, SCF-SKP2 variant, SCF-FBXL15 variant, SCF-FBXL5 variant, SCF-KDM2B variant) leads to U; U; S36-P; S32-P; U (NFKBIA:NFKB1:RELA complex)
- U; U; S36-P; S32-P; U (NFKBIA:NFKB1:RELA complex) leads to degradation
- (TRADD, IRAK1) -- TES2
- (TRADD, IRAK1) -- P; P (MAP3K3:TRAF6:2xMAP3K7 complex)
- P; P (MAP3K3:TRAF6:2xMAP3K7 complex) leads to P (IKBKB:CHUK:IKBKG:HSP90AA1 complex)
- P; P (MAP3K3:TRAF6:2xMAP3K7 complex) leads to MAPK8
- P; P (MAP3K3:TRAF6:2xMAP3K7 complex) leads to MAPK1
- P (IKBKB:CHUK:IKBKG:HSP90AA1 complex) leads to S32-P; S36-P (NFKB1:RELA:NFKBIA complex)
- S32-P; S36-P (NFKB1:RELA:NFKBIA complex) leads to U; U; S36-P; S32-P; U (NFKBIA:NFKB1:RELA complex)
- S32-P; S36-P (NFKB1:RELA:NFKBIA complex) leads to (RELA, NFKB1)
- (RELA, NFKB1) leads to (RELA, NFKB1)
- MAPK8 leads to (RELA, NFKB1)

Genes and proteins (23): MAP3K3, NFKB2, MAPK8, TNF, RELA, PDLIM7, NFKBIA, CXCL8, TRADD, IFNB1, IKBKB, TRAF6, CHUK, MAP3K7, NFKB1, IRAK1, TRAF1, CCL5, MAP3K14, IKBKG, CCL20, MAPK1, HSP90AA1

Diagram labels: SFC complex
Literature for components:
- CCL20: PMID 18052967, 18089854
References:
- Battaglia F et al. (2008) Hypoxia transcriptionally induces macrophage-inflammatory protein-3alpha/CCL-20 in primary human mononuclear phagocytes through nuclear factor (NF)-kappaB. J Leukoc Biol. PMID 18089854
- Song YJ et al. (2006) IL-1 receptor-associated kinase 1 is critical for latent membrane protein 1-induced p65/RelA serine 536 phosphorylation and NF-kappaB activation. Proc Natl Acad Sci U S A. PMID 16477006
- Uemura N et al. (2006) TAK1 is a component of the Epstein-Barr virus LMP1 complex and is essential for activation of JNK but not of NF-kappaB. J Biol Chem. PMID 16446357
- Lee JS et al. (2008) Expression and regulation of the CC-chemokine ligand 20 during human tuberculosis. Scand J Immunol. PMID 18052967